Organism: Homo sapiens

Predicted complexes listed under this subunit:
[this subunit], TAF7L, TAF3 [hu.MAP2]
[this subunit], TAF13, TAF11, TAF7L, TAF3 [hu.MAP2]

Subunit: TAF1